MapMan bin: Enzyme classification > EC_2 transferases > EC_2.5 transferase transferring alkyl or aryl group, other than methyl group
Species: Zostera marina
Database: MapMan bin assignment (PLAZA 5.0)
Identifier: 50.2.5
Parent bin: Enzyme classification > EC_2 transferases

Genes assigned to this bin (11):
- Zosma07g03180
- Zosma02g24250
- Zosma01g36560
- Zosma04g21170
- Zosma01g06300
- Zosma01g20040
- Zosma03g21160
- Zosma06g19590
- Zosma01g23730
- Zosma01g23740
- Zosma05g06570
